Pathway: Teichoic acid biosynthesis - Paenibacillus nuruki
KEGG pathway pnk00552
Organism: Paenibacillus nuruki (Prokaryotes > Bacteria > Bacilli > Paenibacillus)
Genes are placed on KEGG's reference pathway by orthology. The organism may not use every step.
Class: Metabolism > Glycan biosynthesis and metabolism

[Reactions]
- di-trans,poly-cis-Undecaprenyl diphosphate => di-trans,poly-cis-Undecaprenyl phosphate. di-trans,poly-cis-Undecaprenyl diphosphate + H2O <=> di-trans,poly-cis-Undecaprenyl phosphate + Orthophosphate (R05627, EC 3.6.1.27). Catalysed by undecaprenyl-diphosphatase: bacA (AASFL403_20860); undecaprenyl-diphosphatase: AASFL403_08515.
- beta-GlcNAc-P-undecaprenol + Polyglycerolphosphate lipoteichoic acid => (DAG)1 (Glc)2 (GlcNAc)1 (Gro)2 (*)1 (P)2. n beta-GlcNAc-P-undecaprenol + Polyglycerolphosphate lipoteichoic acid <=> n di-trans,poly-cis-Undecaprenyl phosphate + G13185 (R12811). Catalysed by lipoteichoic acid glycosylation protein: AASFL403_22145.
- UDP-N-acetyl-D-glucosamine + di-trans,poly-cis-Undecaprenyl phosphate => N-Acetyl-alpha-D-glucosaminyl-diphospho-ditrans,octacis-undecaprenol. UDP-N-acetyl-D-glucosamine + di-trans,poly-cis-Undecaprenyl phosphate <=> N-Acetyl-alpha-D-glucosaminyl-diphospho-ditrans,octacis-undecaprenol + UMP (R12859, EC 2.7.8.33). Catalysed by UDP-GlcNAc:undecaprenyl-phosphate/decaprenyl-phosphate GlcNAc-1-phosphate transferase: AASFL403_21745.
- N-Acetyl-alpha-D-glucosaminyl-diphospho-ditrans,octacis-undecaprenol + UDP-N-acetyl-D-mannosamine => N-Acetyl-beta-D-mannosaminyl-(1->4)-N-acetyl-alpha-D-glucosaminyl-diphospho-ditrans,octacis-undecaprenol. UDP-N-acetyl-D-mannosamine + N-Acetyl-alpha-D-glucosaminyl-diphospho-ditrans,octacis-undecaprenol <=> N-Acetyl-beta-D-mannosaminyl-(1->4)-N-acetyl-alpha-D-glucosaminyl-diphospho-ditrans,octacis-undecaprenol + UDP (R06129, EC 2.4.1.187). Catalysed by N-acetylglucosaminyldiphosphoundecaprenol N-acetyl-beta-D-mannosaminyltransferase: AASFL403_21740.
- UDP-D-glucose + 1,2-Diacyl-sn-glycerol => beta-Glc-DAG. UDP-D-glucose + 1,2-Diacyl-sn-glycerol <=> UDP + beta-Glc-DAG (R12898, EC 2.4.1.315). Catalysed by processive 1,2-diacylglycerol beta-glucosyltransferase: AASFL403_12800, AASFL403_16645.
- UDP-D-glucose + beta-Glc-DAG => Glc2-DAG. UDP-D-glucose + beta-Glc-DAG <=> UDP + Glc2-DAG (R12899, EC 2.4.1.315). Catalysed by processive 1,2-diacylglycerol beta-glucosyltransferase: AASFL403_12800, AASFL403_16645.
- Phosphatidylglycerol + Glc2-DAG => GroP-Glc2DAG. Phosphatidylglycerol + Glc2-DAG <=> 1,2-Diacyl-sn-glycerol + GroP-Glc2DAG (R12900, EC 2.7.8.20). Catalysed by lipoteichoic acid synthase: AASFL403_11260.
- Phosphatidylglycerol + GroP-Glc2DAG => Polyglycerolphosphate lipoteichoic acid. n Phosphatidylglycerol + GroP-Glc2DAG <=> n 1,2-Diacyl-sn-glycerol + Polyglycerolphosphate lipoteichoic acid (R12901). Catalysed by lipoteichoic acid synthase: AASFL403_11260.
- Phosphatidylglycerol + GroP-Gal-Glc-DAG => Polyglycerolphosphate lipoteichoic acid. n Phosphatidylglycerol + GroP-Gal-Glc-DAG <=> n 1,2-Diacyl-sn-glycerol + Polyglycerolphosphate lipoteichoic acid (R12813). Catalysed by lipoteichoic acid synthase: AASFL403_11260.

[Other genes on the map]
- lytR (AASFL403_03575): Transcriptional regulator LytR [K01005; EC 2.7.8.-]
- msrR (AASFL403_09210): Regulatory protein MsrR [K01005; EC 2.7.8.-]
- lytR (AASFL403_16135): Transcriptional regulator LytR [K01005; EC 2.7.8.-]
- lytR (AASFL403_19015): Transcriptional regulator LytR [K01005; EC 2.7.8.-]
